Organism: Oryza sativa ssp. indica
Source: MapMan bin assignment (PLAZA 5.0)

Voltage-gated anion channel (6):
OsR498G0101428400.01, OsR498G0101884600.01, OsR498G0305194500.01, OsR498G0305414200.01, OsR498G0511250300.01, OsR498G0917246900.01

Outer membrane porin (1):
OsR498G0305093300.01

Outer membrane porin (1):
OsR498G0307388300.01

Outer membrane porin (2):
OsR498G0204276800.01, OsR498G1221142300.01

Outer membrane porin (3):
OsR498G0816446400.01, OsR498G0916902900.01, OsR498G0917731000.01

MapMan bin: Solute transport > porins
Identifier: 24.4
Parent bin: Solute transport
Child terms with annotated genes: Solute transport > porins > voltage-gated anion channel (VDAC) (6); Solute transport > porins > outer membrane porin (OEP23) (1); Solute transport > porins > outer membrane porin (OEP24) (1); Solute transport > porins > outer membrane porin (OEP37) (2); Solute transport > porins > outer membrane porin (OEP40) (3)
